Pathway: Lysosome - Clostridium cadaveris
KEGG pathway ccaa04142
Organism: Clostridium cadaveris (Prokaryotes > Bacteria > Clostridia > Clostridium)
Genes are placed on KEGG's reference pathway by orthology. The organism may not use every step.
Class: Cellular Processes > Transport and catabolism

Lysosomes are membrane-delimited organelles in animal cells serving as the cell's main digestive compartment to which all sorts of macromolecules are delivered for degradation. They contain more than 40 hydrolases in an acidic environment (pH of about 5). After synthesis in the ER, lysosomal enzymes are decorated with mannose-6-phosphate residues, which are recognized by mannose-6-phosphate receptors in the trans-Golgi network. They are packaged into clathrin-coated vesicles and are transported to late endosomes. Substances for digestion are acquired by the lysosomes via a series of processes including endocytosis, phagocytosis, and autophagy.

Genes:
- KQH81_14910: alpha-L-fucosidase [K01206; EC 3.2.1.51]
- KQH81_01400: family 20 glycosylhydrolase [K12373; EC 3.2.1.52]
- KQH81_01530: family 20 glycosylhydrolase [K12373; EC 3.2.1.52]
- KQH81_03925: N(4)-(beta-N-acetylglucosaminyl)-L-asparaginase [K01444; EC 3.5.1.26]
